Tyrosine, Tryptophan, and Phenylalanine Metabolism in Schleiferia thermophila str Yellowstone
Subsystem of EMBL GEMs Schleiferia thermophila str Yellowstone, a genome-scale metabolic model of Schleiferia thermophila str Yellowstone. It holds 13 reactions and 10 genes.
The model file names no subsystems; reactions are grouped by the subsystem or pathway that their identifiers have in BiGG, VMH, KEGG or MetaCyc, so a group may be only a fragment of its pathway.

1. 3-deoxy-D-arabino-heptulosonate 7-phosphate synthetase (DDPA), EC 2.5.1.54
   D-Erythrose 4-phosphate + H2O + Phosphoenolpyruvate => 2-Dehydro-3-deoxy-D-arabino-heptonate 7-phosphate + Phosphate  (cytosol)
   Genes: WP_037358540.1

2. 3-dehydroquinate synthase (DHQS), EC 4.2.3.4
   2-Dehydro-3-deoxy-D-arabino-heptonate 7-phosphate => 3-Dehydroquinate + Phosphate  (cytosol)
   Genes: WP_037359665.1 or WP_037361051.1

3. 3-dehydroquinate dehydratase, irreversible (DHQTi), EC 4.2.1.10
   3-Dehydroquinate => 3-Dehydroshikimate + H2O  (cytosol)
   Genes: WP_037358709.1

4. Shikimate dehydrogenase (SHK3Dr), EC 1.1.1.282
   3-Dehydroshikimate + H+ + NADPH <=> NADP+ + Shikimate  (cytosol)
   Genes: WP_084180194.1

5. Shikimate kinase (SHKK), EC 2.7.1.71
   ATP + Shikimate => ADP + H+ + Shikimate 5-phosphate  (cytosol)
   Genes: WP_037359665.1

6. 3-phosphoshikimate 1-carboxyvinyltransferase (PSCVT), EC 2.5.1.19
   Phosphoenolpyruvate + Shikimate 5-phosphate <=> 5-O-(1-Carboxyvinyl)-3-phosphoshikimate + Phosphate  (cytosol)
   Genes: WP_051889483.1

7. Chorismate synthase (CHORS), EC 4.2.3.5
   5-O-(1-Carboxyvinyl)-3-phosphoshikimate => Chorismate + Phosphate  (cytosol)
   Genes: WP_037357676.1

8. Indolepyruvate ferredoxin oxidoreductase (IORb)
   CoA + Indolepyruvate + Ferredoxin (oxidized form 4:2) <=> CO2 + H+ + Ferredoxin (reduced form 4:2) + S-2-(indol-3-yl)acetyl-CoA  (cytosol)

9. Indolepyruvate ferredoxin oxidoreductase (phenylpyvurate) (IOR2b)
   CoA + Phenylpyruvate + Ferredoxin (oxidized form 4:2) <=> CO2 + H+ + Phenylacetyl-CoA + Ferredoxin (reduced form 4:2)  (cytosol)

10. Phenylalanine transaminase (PHETA1), EC 2.6.1.9
   2-Oxoglutarate + L-Phenylalanine <=> L-Glutamate + Phenylpyruvate  (cytosol)
   Genes: WP_037357022.1 or WP_037360561.1

11. Tyrosine transaminase (TYRTA), EC 2.6.1.1, 2.6.1.5, 2.6.1.57
   2-Oxoglutarate + L-Tyrosine <=> 3-(4-Hydroxyphenyl)pyruvate + L-Glutamate  (cytosol)
   Genes: WP_037357022.1 or WP_037360561.1

12. Tryptophanase (L-tryptophan) (TRPAS2), EC 4.1.99.1
   H2O + L-Tryptophan <=> Indole + Ammonium + Pyruvate  (cytosol)

13. Tryptophan synthase (indole) (TRPS2), EC 4.2.1.20
   Indole + L-Serine => H2O + L-Tryptophan  (cytosol)
   Genes: WP_037359150.1

Genes: WP_037357676.1, WP_037358540.1, WP_037359665.1, WP_037361051.1, WP_037358709.1, WP_037357022.1, WP_037360561.1, WP_051889483.1, WP_084180194.1, WP_037359150.1